One subsystem of 480036.3 (emmamglass/ProbioticsAndWomensHealth), a genome-scale metabolic model of Nocardia blacklockiae: 48 reactions and 73 genes.
The model file names no subsystems; reactions are grouped by the subsystem or pathway that their identifiers have in BiGG, VMH, KEGG or MetaCyc, so a group may be only a fragment of its pathway.
The model names genes by KEGG entries, such as mvq:MYVA_0674. These are probably homologs, not this organism's own genes.

- L-Glutamate1-semialdehyde <=> 5-Aminolevulinate in the cytosol. (S)-4-Amino-5-oxopentanoate 4,5-aminomutase (EC 5.4.3.8), encoded by mvq:MYVA_0674 or ckp:ckrop_1905 or nod:FOH10_00010 or ntp:CRH09_26830 or kal:KALB_8419 or ami:Amir_3134 or ntp:CRH09_16400 or snr:SNOUR_37845 or nfa:NFA_14400.
- 2 5-Aminolevulinate => Porphobilinogen + 2 H2O + H+ in the cytosol. 5-Aminolevulinate hydro-lyase(adding 5-aminolevulinate and (EC 4.2.1.24), encoded by nfa:NFA_51660 or plab:C6361_11800.
- H2O + 4 Porphobilinogen => 4 NH3 + Hydroxymethylbilane in the cytosol. (4-[2-carboxyethyl]-3-[carboxymethyl]pyrrol-2-yl)methyltransferase (hydrolysing) (EC 2.5.1.61, 4.3.1.8), encoded by ntp:CRH09_36940.
- Hydroxymethylbilane <=> H2O + UroporphyrinogenIII in the cytosol. Hydroxymethylbilane hydro-lyase(cyclizing) (EC 4.2.1.75), encoded by nno:NONO_c14160 or nod:FOH10_34590.
- UroporphyrinogenIII + 2 S-Adenosyl-L-methionine <=> 2 S-Adenosyl-homocysteine + H+ + Precorrin 2 in the cytosol. Uroporphyrinogen Methyltransferase (EC 2.1.1.107), encoded by ntp:CRH09_26155 or nod:FOH10_34590 or xce:Xcel_1626.
- S-Adenosyl-L-methionine + Cobalt-precorrin 5B <=> S-Adenosyl-homocysteine + Cobalt-precorrin 6 + H+ in the cytosol. S-Adenosyl-L-Methionine:Cobalt-Precorrin-5B (C1)-Methyltransferase (EC 2.1.1.195), encoded by pth:PTH_0951 or fpr:FP2_02770.
- S-Adenosyl-L-methionine + H+ + Mg-protoporphyrin IX <=> Mg-Protoporphyrin IX 13-monomethyl ester + S-Adenosyl-homocysteine in the cytosol. Magnesium Protoporphyrin Ix Methyltransferase (EC 2.1.1.11), encoded by geh:HYN69_05395.
- Precorrin 5 + H2O + S-Adenosyl-L-methionine <=> S-Adenosyl-homocysteine + Acetate + 2 H+ + Precorrin 6A in the cytosol. Precorrin 5 <=> Precorrin 6X (EC 2.1.1.152), encoded by ica:Intca_0163 or mbry:B1812_16085 or nod:FOH10_00960.
- Precorrin 6B + 2 S-Adenosyl-L-methionine <=> Precorrin 8 + CO2 + 2 S-Adenosyl-homocysteine + 2 H+ in the cytosol. S-Adenosyl-L-Methionine:1-Precorrin-6Y C5,15-Methyltransferase (C-12-Decarboxylating) (EC 2.1.1.132), encoded by ntp:CRH09_17405.
- Precorrin 3B + S-Adenosyl-L-methionine <=> Precorrin 4 + S-Adenosyl-homocysteine + 2 H+ in the cytosol. S-Adenosyl-L-methionine:precorrin-3B C17-methyltransferase (EC 2.1.1.131), encoded by ntp:CRH09_17425.
- Cobalt-precorrin 3 + S-Adenosyl-L-methionine <=> Cobalt-precorrin 4 + S-Adenosyl-homocysteine + H+ in the cytosol. precorrin-3B C17-methyltransferase (EC 2.1.1.131), encoded by ntp:CRH09_17425.
- S-Adenosyl-L-methionine + Precorrin 2 <=> Precorrin 3A + S-Adenosyl-homocysteine + H+ in the cytosol. S-Adenosyl-L-methionine:precorrin-4 C20-methyltransferase (EC 2.1.1.130), encoded by ntp:CRH09_17425.
- S-Adenosyl-L-methionine + Cobalt-precorrin 2 <=> Cobalt-factor III + S-Adenosyl-homocysteine + H+ in the cytosol. S-adenosyl-L-methionine:cobalt-factor-II C20-methyltransferase (EC 2.1.1.151), encoded by ntp:CRH09_17425.
- S-Adenosyl-L-methionine + Precorrin 4 <=> Precorrin 5 + S-Adenosyl-homocysteine + H+ in the cytosol. S-adenosyl-L-methionine:precorrin-4 C11 methyltransferase (EC 2.1.1.133), encoded by ntp:CRH09_36100.
- S-Adenosyl-L-methionine + Cobalt-precorrin 4 <=> S-Adenosyl-homocysteine + Cobalt-precorrin 5 in the cytosol. Precorrin-4 C11-Methyltransferase (EC 2.1.1.133), encoded by ntp:CRH09_36100.
- Cobalt-precorrin 5 + H2O <=> H+ + Acetaldehyde + Cobalt-precorrin 5B in the cytosol. Cobalt-Precorrin5A Hydrolase (EC 3.7.1.12), encoded by noz:DMB37_09420.
- NADH + O2 + 2 H+ + Precorrin 3A <=> H2O + NAD + Precorrin 3B in the cytosol. precorrin-3A,NADH:oxygen oxidoreductase (20-hydroxylating) (EC 1.14.13.83), encoded by ntp:CRH09_17450.
- Precorrin 8 + 3 H+ <=> Hydrogenobyrinate in the cytosol. Precorrin 8X 11,12-methylmutase (EC 5.4.1.2, 5.4.99.61), encoded by ana:alr3162 or calh:IJ00_25370 or nod:FOH10_12530 or glp:Glo7428_4217.
- Hydrogenobyrinate + 2 H2O + 2 ATP + 2 L-Glutamine <=> 2 ADP + 2 Phosphate + 2 L-Glutamate + 2 H+ + Hydrogenobyrinate diamide in the cytosol. rxn06887 (EC 6.3.5.9), encoded by ntp:CRH09_26195.
- Cobyrinate + 2 H2O + 2 ATP + 2 L-Glutamine <=> 2 ADP + 2 Phosphate + 2 L-Glutamate + 2 H+ + Cob(II)yrinate diamide in the cytosol. Cobyrinate:L-Glutamine Amido-Ligase (Adp-Forming) (EC 6.3.5.11), encoded by ntp:CRH09_26195.
- 4 H2O + 4 ATP + 4 L-Glutamine + Adenosyl cobyrinate diamide <=> Adenosylcobyric acid + 4 ADP + 4 Phosphate + 4 L-Glutamate + 4 H+ in the cytosol. adenosylcobyric acid synthase (glutamine-hydrolysing) (EC 6.3.5.10), encoded by tfr:BR63_04705 or ntp:CRH09_26235.
- (R)-1-Aminopropan-2-yl phosphate + Adenosylcobyric acid + ATP <=> Adenosyl cobinamide phosphate + ADP + Phosphate + H+ in the cytosol. Adenosylcobinamide-Phosphate Synthase (EC 6.3.1.10), encoded by ntp:CRH09_12045.
- 1-Aminopropan-2-ol + ATP + Adenosylcobyric acid <=> Adenosyl cobinamide + ADP + Phosphate + H+ in the cytosol. adenosylcobyric acid:(R)-1-aminopropan-2-ol ligase (ADP-forming) (EC 6.3.1.10), encoded by ntp:CRH09_12045.
- Cobinamide + ATP <=> Triphosphate + Adenosyl cobinamide in the cytosol. ATP:cobinamide Cobeta-adenosyltransferase (EC 2.5.1.17), encoded by nno:NONO_c12620 or ncy:NOCYR_3804.
- Cob(I)yrinate diamide + ATP <=> Adenosyl cobyrinate diamide + Triphosphate in the cytosol. ATP:cob(I)yrinic acid-a,c-diamide Cobeta-adenosyltransferase (EC 2.5.1.17), encoded by nno:NONO_c12620 or ncy:NOCYR_3804.
- Cbl + ATP <=> Calomide + Triphosphate in the cytosol. Atp:Cob(I)Alamin Co-Beta-Adenosyltransferase (EC 2.5.1.17), encoded by nno:NONO_c12620 or ncy:NOCYR_3804.
- Adenosylcobinamide-GDP + alpha-Ribazole <=> H+ + GMP + Calomide in the cytosol. Cobs (EC 2.7.8.26), encoded by nbr:O3I_011350.
- Co2+ + Hydrogenobyrinate diamide + H2O + ATP <=> Cob(II)yrinate diamide + ADP + Phosphate + 5 H+ in the cytosol. Hydrogenobyrinic-Acid-A,C-Diamide:Cobalt Cobalt-Ligase (Adp-Forming) (EC 6.6.1.2), encoded by ntp:CRH09_17465.
- Precorrin 6B + NADP <=> Precorrin 6A + NADPH + H+ in the cytosol. precorrin-6Y:NADP+ oxidoreductase (EC 1.3.1.54), encoded by ntp:CRH09_17415.
- NADPH + 2 H+ + Cobalt-precorrin 6 <=> Cobalt-precorrin 6B + NADP in the cytosol. precorrin-6A reductase (EC 1.3.1.54), encoded by ntp:CRH09_17415.
- Precorrin 2 + NAD <=> NADH + 2 H+ + Sirohydrochlorin in the cytosol. S-Adenosyl-L-methionine:uroporphyrin-III C-methyltransferase (EC 1.3.1.76), encoded by ntp:CRH09_26155 or xce:Xcel_1626.
- Sirohydrochlorin + Co2+ <=> Cobalt-precorrin 2 + 2 H+ in the cytosol. Anaerobic Cobalt Chelatase (EC 4.99.1.3), encoded by lgo:JCM16774_2166 or kal:KALB_1452 or afo:Afer_0799 or erz:ER308_09765.
- Sirohydrochlorin + Fe2+ <=> Siroheme + 2 H+ in the cytosol. Sirohydrochlorin Ferrochelatase (EC 4.99.1.4), encoded by ntp:CRH09_26155 or xce:Xcel_1626.
- 4 H+ + UroporphyrinogenIII => 4 CO2 + CoproporphyrinogenIII in the cytosol. Uroporphyrinogen Iii Decarboxylase (EC 4.1.1.37), encoded by ntp:CRH09_24395.
- CoproporphyrinogenIII + 2 S-Adenosyl-L-methionine <=> 2 5'-Deoxyadenosine + 2 CO2 + 2 L-Methionine + ProtoporphyrinogenIX in the cytosol. Coproporphyrinogen-Iii:S-Adenosyl-L-Methionine Oxidoreductase(Decarboxylating) (EC 1.3.98.3, 1.3.99.22), encoded by sti:Sthe_2394 or csr:Cspa_c34350.
- ProtoporphyrinogenIX + 3 mql7 <=> Protoporphyrin + 3 Menaquinol in the cytosol. protoporphyrinogen IX:menaquinone oxidoreductase (EC 1.3.5.3), encoded by nod:FOH10_15090 or nsr:NS506_07042.
- Mg + Protoporphyrin + H2O + ATP <=> Mg-protoporphyrin IX + ADP + Phosphate + 3 H+ in the cytosol. Magnesium-protoporphyrin IX chelatase (EC 6.6.1.1), encoded by mtuh:I917_06755 or mka:MK0192 or nno:NONO_c55210 or elq:Ga0102493_111846 or paut:Pdca_14000 or nfa:NFA_44120.
- Protoporphyrin + Fe2+ <=> Heme + 2 H+ in the cytosol. FCLT (EC 4.99.1.1), encoded by ntp:CRH09_21605 or acij:JS278_00702.
- H2O + Heme + Farnesyldiphosphate <=> hemeO + PPi + H+ in the cytosol. Heme O Biosynthesis (EC 2.5.1.-), encoded by ntp:CRH09_22120.
- 3 O2 + 2 ProtoporphyrinogenIX <=> 6 H2O + 2 Protoporphyrin in the cytosol. Protoporphyrinogen Oxidase (Ppox) (EC 1.3.3.4), encoded by nbr:O3I_022420 or bbat:Bdt_3365 or ntp:CRH09_24390.
- 4 Fe2+ + O2 + 4 H+ <=> 4 fe3 + 2 H2O in the cytosol. Ferroxidase, Iron Ii:Oxygen Oxidoreductase (EC 1.16.3.1), encoded by dgi:Desgi_3717 or ntp:CRH09_00565 or nbr:O3I_025280.
- Cobalt-precorrin 8 <=> H+ + Cobyrinate in the cytosol. precorrin-8X methylmutase (EC 5.4.1.2, 5.4.99.60), encoded by ana:alr3162 or calh:IJ00_25370 or nod:FOH10_12530 or glp:Glo7428_4217.
- Nicotinate ribonucleotide + Dimethylbenzimidazole <=> Niacin + alpha-Ribazole 5'-phosphate + H+ in the cytosol. CobT (EC 2.4.2.21), encoded by bpsa:BBU_1201 or nno:NONO_c22910 or bpl:BURPS1106A_1037 or strp:F750_1352.
- H2O + alpha-Ribazole 5'-phosphate => alpha-Ribazole + Phosphate in the cytosol. alpha-ribazole 5-phosphate phosphatase (EC 3.1.3.73), encoded by nno:NONO_c21510 or noo:FE634_08490 or afs:AFR_08900.
- Divinylprotochlorophyllide + NADPH + H+ <=> Divinyl chlorophyllide a + NADP in the cytosol. RXN-5285 (EC 1.3.1.33), encoded by cgc:Cyagr_2400.
- Chlorophyllide + NADP <=> Protochlorophyllide + NADPH + H+ in the cytosol. Chlorophyllide-a:NADP+ 7,8-oxidoreductase (EC 1.3.1.33), encoded by cgc:Cyagr_2400.
- 2 Bilirubin + O2 => 2 Biliverdin + 2 H2O in the cytosol. Bilirubin:oxygen oxidoreductase (EC 1.3.3.5), encoded by pue:FV140_01735.
- UroporphyrinogenI + 4 H+ => CoproporphyrinogenI + 4 CO2 in the cytosol. RXN-10642 (EC 4.1.1.37), encoded by ntp:CRH09_24395.

Genes: pth:PTH_0951, fpr:FP2_02770, mvq:MYVA_0674, ckp:ckrop_1905, nod:FOH10_00010, ntp:CRH09_26830, kal:KALB_8419, ami:Amir_3134, ntp:CRH09_16400, snr:SNOUR_37845, nfa:NFA_14400, ntp:CRH09_17465, mtuh:I917_06755, mka:MK0192, nno:NONO_c55210, elq:Ga0102493_111846, paut:Pdca_14000, nfa:NFA_44120, dgi:Desgi_3717, ntp:CRH09_00565, nbr:O3I_025280, ntp:CRH09_26195, ana:alr3162, calh:IJ00_25370, nod:FOH10_12530, glp:Glo7428_4217, bpsa:BBU_1201, nno:NONO_c22910, bpl:BURPS1106A_1037, strp:F750_1352, nod:FOH10_15090, nsr:NS506_07042, ntp:CRH09_17415, nno:NONO_c21510, noo:FE634_08490, afs:AFR_08900, ntp:CRH09_21605, acij:JS278_00702, geh:HYN69_05395, nfa:NFA_51660, plab:C6361_11800, ntp:CRH09_12045, ica:Intca_0163, mbry:B1812_16085, nod:FOH10_00960, lgo:JCM16774_2166, kal:KALB_1452, afo:Afer_0799, erz:ER308_09765, ntp:CRH09_17405, ntp:CRH09_26155, xce:Xcel_1626, nod:FOH10_34590, sti:Sthe_2394, csr:Cspa_c34350, cgc:Cyagr_2400, nno:NONO_c12620, ncy:NOCYR_3804, noz:DMB37_09420, nno:NONO_c14160, pue:FV140_01735, nbr:O3I_022420, bbat:Bdt_3365, ntp:CRH09_24390, ntp:CRH09_17425, tfr:BR63_04705, ntp:CRH09_26235, ntp:CRH09_24395, ntp:CRH09_22120, nbr:O3I_011350, ntp:CRH09_36940, ntp:CRH09_36100, ntp:CRH09_17450

Subsystem: Porphyrin and chlorophyll metabolism